Organism: Macaca nemestrina. Proteins placed by automatic annotation (unreviewed entries).

Member: 3-hydroxyacyl-[acyl-carrier-protein] dehydratase (EC 4.2.1.59); 3-oxoacyl-[acyl-carrier-protein] reductase (EC 1.1.1.100); beta-ketoacyl-[acyl-carrier-protein] synthase I (EC 2.3.1.41); [acyl-carrier-protein] S-malonyltransferase (EC 2.3.1.39); enoyl-[acyl-carrier-protein] reductase (NADPH, Re-specific) (EC 1.3.1.39); enoyl-[acyl-carrier-protein] reductase (EC 1.3.1.104); oleoyl-[acyl-carrier-protein] hydrolase (EC 3.1.2.14); [acyl-carrier-protein] S-acetyltransferase (EC 2.3.1.38). Genes: ENSMNEG00000037965.1 (A0A2K6D029)
  a (3R)-hydroxyacyl-[ACP] = a (2E)-enoyl-[ACP] + H2O [RHEA:13097]
  (3R)-hydroxydecanoyl-[ACP] = (2E)-decenoyl-[ACP] + H2O [RHEA:41860]
  a (3R)-hydroxyacyl-[ACP] + NADP(+) = a 3-oxoacyl-[ACP] + NADPH + H(+) [RHEA:17397]
  a fatty acyl-[ACP] + malonyl-[ACP] + H(+) = a 3-oxoacyl-[ACP] + holo-[ACP] + CO2 [RHEA:22836]
  holo-[ACP] + malonyl-CoA = malonyl-[ACP] + CoA [RHEA:41792]
  octanoyl-[ACP] + malonyl-[ACP] + H(+) = 3-oxodecanoyl-[ACP] + holo-[ACP] + CO2 [RHEA:41852]
  dodecanoyl-[ACP] + malonyl-[ACP] + H(+) = 3-oxotetradecanoyl-[ACP] + holo-[ACP] + CO2 [RHEA:41884]
  tetradecanoyl-[ACP] + malonyl-[ACP] + H(+) = 3-oxohexadecanoyl-[ACP] + holo-[ACP] + CO2 [RHEA:41900]
  hexanoyl-[ACP] + malonyl-[ACP] + H(+) = 3-oxooctanoyl-[ACP] + holo-[ACP] + CO2 [RHEA:41836]
  decanoyl-[ACP] + malonyl-[ACP] + H(+) = 3-oxododecanoyl-[ACP] + holo-[ACP] + CO2 [RHEA:41868]
  butanoyl-[ACP] + malonyl-[ACP] + H(+) = 3-oxohexanoyl-[ACP] + holo-[ACP] + CO2 [RHEA:41820]
  a 2,3-saturated acyl-[ACP] + NADP(+) = a (2E)-enoyl-[ACP] + NADPH + H(+) [RHEA:22564]
  (3R)-hydroxyhexadecanoyl-[ACP] = (2E)-hexadecenoyl-[ACP] + H2O [RHEA:41908]
  (3R)-hydroxydodecanoyl-[ACP] = (2E)-dodecenoyl-[ACP] + H2O [RHEA:41876]
  (3R)-hydroxybutanoyl-[ACP] = (2E)-butenoyl-[ACP] + H2O [RHEA:41808]
  (3R)-hydroxyoctanoyl-[ACP] = (2E)-octenoyl-[ACP] + H2O [RHEA:41844]
  3-oxohexadecanoyl-[ACP] + NADPH + H(+) = (3R)-hydroxyhexadecanoyl-[ACP] + NADP(+) [RHEA:41904]
  (3R)-hydroxytetradecanoyl-[ACP] = (2E)-tetradecenoyl-[ACP] + H2O [RHEA:41892]
  (3R)-hydroxyhexanoyl-[ACP] = (2E)-hexenoyl-[ACP] + H2O [RHEA:41828]
  3-oxodecanoyl-[ACP] + NADPH + H(+) = (3R)-hydroxydecanoyl-[ACP] + NADP(+) [RHEA:41856]
  3-oxohexanoyl-[ACP] + NADPH + H(+) = (3R)-hydroxyhexanoyl-[ACP] + NADP(+) [RHEA:41824]
  hexadecanoyl-[ACP] + malonyl-[ACP] + H(+) = 3-oxooctadecanoyl-[ACP] + holo-[ACP] + CO2 [RHEA:41916]
  (2E)-butenoyl-[ACP] + NADPH + H(+) = butanoyl-[ACP] + NADP(+) [RHEA:41812]
  3-oxooctanoyl-[ACP] + NADPH + H(+) = (3R)-hydroxyoctanoyl-[ACP] + NADP(+) [RHEA:41840]
  3-oxobutanoyl-[ACP] + NADPH + H(+) = (3R)-hydroxybutanoyl-[ACP] + NADP(+) [RHEA:41804]
  (2E)-octenoyl-[ACP] + NADPH + H(+) = octanoyl-[ACP] + NADP(+) [RHEA:41848]
  (3R)-hydroxyoctadecanoyl-[ACP] = (2E)-octadecenoyl-[ACP] + H2O [RHEA:41924]
  acetyl-[ACP] + malonyl-[ACP] + H(+) = 3-oxobutanoyl-[ACP] + holo-[ACP] + CO2 [RHEA:41800]
  3-oxotetradecanoyl-[ACP] + NADPH + H(+) = (3R)-hydroxytetradecanoyl-[ACP] + NADP(+) [RHEA:41888]
  (2E)-decenoyl-[ACP] + NADPH + H(+) = decanoyl-[ACP] + NADP(+) [RHEA:41864]
  (2E)-dodecenoyl-[ACP] + NADPH + H(+) = dodecanoyl-[ACP] + NADP(+) [RHEA:41880]
  3-oxododecanoyl-[ACP] + NADPH + H(+) = (3R)-hydroxydodecanoyl-[ACP] + NADP(+) [RHEA:41872]
  (2E)-octadecenoyl-[ACP] + NADPH + H(+) = octadecanoyl-[ACP] + NADP(+) [RHEA:41928]
  tetradecanoyl-[ACP] + H2O = tetradecanoate + holo-[ACP] + H(+) [RHEA:30123]
  (2E)-tetradecenoyl-[ACP] + NADPH + H(+) = tetradecanoyl-[ACP] + NADP(+) [RHEA:41896]
  3-oxooctadecanoyl-[ACP] + NADPH + H(+) = (3R)-hydroxyoctadecanoyl-[ACP] + NADP(+) [RHEA:41920]
  holo-[ACP] + acetyl-CoA = acetyl-[ACP] + CoA [RHEA:41788]
  hexadecanoyl-[ACP] + H2O = hexadecanoate + holo-[ACP] + H(+) [RHEA:41932]
  (2E)-hexenoyl-[ACP] + NADPH + H(+) = hexanoyl-[ACP] + NADP(+) [RHEA:41832]
  (2E)-hexadecenoyl-[ACP] + NADPH + H(+) = hexadecanoyl-[ACP] + NADP(+) [RHEA:41912]
Member: 3-hydroxyacyl-[acyl-carrier-protein] dehydratase (EC 4.2.1.59); 3-oxoacyl-[acyl-carrier-protein] reductase (EC 1.1.1.100); beta-ketoacyl-[acyl-carrier-protein] synthase I (EC 2.3.1.41); [acyl-carrier-protein] S-malonyltransferase (EC 2.3.1.39); enoyl-[acyl-carrier-protein] reductase (NADPH, Re-specific) (EC 1.3.1.39); enoyl-[acyl-carrier-protein] reductase (EC 1.3.1.104); [acyl-carrier-protein] S-acetyltransferase (EC 2.3.1.38); oleoyl-[acyl-carrier-protein] hydrolase (EC 3.1.2.14). Genes: ENSMNEG00000037965.1 (A0A2K6D014)
  a (3R)-hydroxyacyl-[ACP] = a (2E)-enoyl-[ACP] + H2O [RHEA:13097]
  (3R)-hydroxydecanoyl-[ACP] = (2E)-decenoyl-[ACP] + H2O [RHEA:41860]
  a (3R)-hydroxyacyl-[ACP] + NADP(+) = a 3-oxoacyl-[ACP] + NADPH + H(+) [RHEA:17397]
  a fatty acyl-[ACP] + malonyl-[ACP] + H(+) = a 3-oxoacyl-[ACP] + holo-[ACP] + CO2 [RHEA:22836]
  holo-[ACP] + malonyl-CoA = malonyl-[ACP] + CoA [RHEA:41792]
  decanoyl-[ACP] + malonyl-[ACP] + H(+) = 3-oxododecanoyl-[ACP] + holo-[ACP] + CO2 [RHEA:41868]
  hexanoyl-[ACP] + malonyl-[ACP] + H(+) = 3-oxooctanoyl-[ACP] + holo-[ACP] + CO2 [RHEA:41836]
  tetradecanoyl-[ACP] + malonyl-[ACP] + H(+) = 3-oxohexadecanoyl-[ACP] + holo-[ACP] + CO2 [RHEA:41900]
  octanoyl-[ACP] + malonyl-[ACP] + H(+) = 3-oxodecanoyl-[ACP] + holo-[ACP] + CO2 [RHEA:41852]
  dodecanoyl-[ACP] + malonyl-[ACP] + H(+) = 3-oxotetradecanoyl-[ACP] + holo-[ACP] + CO2 [RHEA:41884]
  butanoyl-[ACP] + malonyl-[ACP] + H(+) = 3-oxohexanoyl-[ACP] + holo-[ACP] + CO2 [RHEA:41820]
  a 2,3-saturated acyl-[ACP] + NADP(+) = a (2E)-enoyl-[ACP] + NADPH + H(+) [RHEA:22564]
  (3R)-hydroxyhexadecanoyl-[ACP] = (2E)-hexadecenoyl-[ACP] + H2O [RHEA:41908]
  3-oxobutanoyl-[ACP] + NADPH + H(+) = (3R)-hydroxybutanoyl-[ACP] + NADP(+) [RHEA:41804]
  (3R)-hydroxyoctanoyl-[ACP] = (2E)-octenoyl-[ACP] + H2O [RHEA:41844]
  3-oxohexanoyl-[ACP] + NADPH + H(+) = (3R)-hydroxyhexanoyl-[ACP] + NADP(+) [RHEA:41824]
  hexadecanoyl-[ACP] + malonyl-[ACP] + H(+) = 3-oxooctadecanoyl-[ACP] + holo-[ACP] + CO2 [RHEA:41916]
  (3R)-hydroxytetradecanoyl-[ACP] = (2E)-tetradecenoyl-[ACP] + H2O [RHEA:41892]
  (3R)-hydroxybutanoyl-[ACP] = (2E)-butenoyl-[ACP] + H2O [RHEA:41808]
  (3R)-hydroxyhexanoyl-[ACP] = (2E)-hexenoyl-[ACP] + H2O [RHEA:41828]
  3-oxodecanoyl-[ACP] + NADPH + H(+) = (3R)-hydroxydecanoyl-[ACP] + NADP(+) [RHEA:41856]
  3-oxooctanoyl-[ACP] + NADPH + H(+) = (3R)-hydroxyoctanoyl-[ACP] + NADP(+) [RHEA:41840]
  3-oxohexadecanoyl-[ACP] + NADPH + H(+) = (3R)-hydroxyhexadecanoyl-[ACP] + NADP(+) [RHEA:41904]
  (2E)-butenoyl-[ACP] + NADPH + H(+) = butanoyl-[ACP] + NADP(+) [RHEA:41812]
  (3R)-hydroxydodecanoyl-[ACP] = (2E)-dodecenoyl-[ACP] + H2O [RHEA:41876]
  (2E)-hexenoyl-[ACP] + NADPH + H(+) = hexanoyl-[ACP] + NADP(+) [RHEA:41832]
  (2E)-hexadecenoyl-[ACP] + NADPH + H(+) = hexadecanoyl-[ACP] + NADP(+) [RHEA:41912]
  holo-[ACP] + acetyl-CoA = acetyl-[ACP] + CoA [RHEA:41788]
  3-oxododecanoyl-[ACP] + NADPH + H(+) = (3R)-hydroxydodecanoyl-[ACP] + NADP(+) [RHEA:41872]
  hexadecanoyl-[ACP] + H2O = hexadecanoate + holo-[ACP] + H(+) [RHEA:41932]
  (2E)-decenoyl-[ACP] + NADPH + H(+) = decanoyl-[ACP] + NADP(+) [RHEA:41864]
  (2E)-dodecenoyl-[ACP] + NADPH + H(+) = dodecanoyl-[ACP] + NADP(+) [RHEA:41880]
  tetradecanoyl-[ACP] + H2O = tetradecanoate + holo-[ACP] + H(+) [RHEA:30123]
  (2E)-octadecenoyl-[ACP] + NADPH + H(+) = octadecanoyl-[ACP] + NADP(+) [RHEA:41928]
  (2E)-tetradecenoyl-[ACP] + NADPH + H(+) = tetradecanoyl-[ACP] + NADP(+) [RHEA:41896]
  3-oxooctadecanoyl-[ACP] + NADPH + H(+) = (3R)-hydroxyoctadecanoyl-[ACP] + NADP(+) [RHEA:41920]
  (2E)-octenoyl-[ACP] + NADPH + H(+) = octanoyl-[ACP] + NADP(+) [RHEA:41848]
  (3R)-hydroxyoctadecanoyl-[ACP] = (2E)-octadecenoyl-[ACP] + H2O [RHEA:41924]
  acetyl-[ACP] + malonyl-[ACP] + H(+) = 3-oxobutanoyl-[ACP] + holo-[ACP] + CO2 [RHEA:41800]
  3-oxotetradecanoyl-[ACP] + NADPH + H(+) = (3R)-hydroxytetradecanoyl-[ACP] + NADP(+) [RHEA:41888]
Member: beta-ketoacyl-[acyl-carrier-protein] synthase I (EC 2.3.1.41). Genes: ENSMNEG00000004640.1 (A0A2K6AP72)
  a fatty acyl-[ACP] + malonyl-[ACP] + H(+) = a 3-oxoacyl-[ACP] + holo-[ACP] + CO2 [RHEA:22836]
  octanoyl-[ACP] + malonyl-[ACP] + H(+) = 3-oxodecanoyl-[ACP] + holo-[ACP] + CO2 [RHEA:41852]
  dodecanoyl-[ACP] + malonyl-[ACP] + H(+) = 3-oxotetradecanoyl-[ACP] + holo-[ACP] + CO2 [RHEA:41884]
  decanoyl-[ACP] + malonyl-[ACP] + H(+) = 3-oxododecanoyl-[ACP] + holo-[ACP] + CO2 [RHEA:41868]
  hexanoyl-[ACP] + malonyl-[ACP] + H(+) = 3-oxooctanoyl-[ACP] + holo-[ACP] + CO2 [RHEA:41836]
  tetradecanoyl-[ACP] + malonyl-[ACP] + H(+) = 3-oxohexadecanoyl-[ACP] + holo-[ACP] + CO2 [RHEA:41900]
  butanoyl-[ACP] + malonyl-[ACP] + H(+) = 3-oxohexanoyl-[ACP] + holo-[ACP] + CO2 [RHEA:41820]
Member: very-long-chain 3-oxoacyl-CoA synthase (EC 2.3.1.199). Genes: ELOVL1 (A0A2K6C633), ELOVL4 (A0A2K6CXC5)
  a very-long-chain acyl-CoA + malonyl-CoA + H(+) = a very-long-chain 3-oxoacyl-CoA + CO2 + CoA [RHEA:32727]
Member: very-long-chain 3-oxoacyl-CoA synthase (EC 2.3.1.199). Genes: ELOVL6 (A0A2K6DV15)
  a very-long-chain acyl-CoA + malonyl-CoA + H(+) = a very-long-chain 3-oxoacyl-CoA + CO2 + CoA [RHEA:32727]
  hexadecanoyl-CoA + malonyl-CoA + H(+) = 3-oxooctadecanoyl-CoA + CO2 + CoA [RHEA:35315]
  (9Z)-octadecenoyl-CoA + malonyl-CoA + H(+) = 3-oxo-(11Z)-eicosenoyl-CoA + CO2 + CoA [RHEA:36511]
  (9Z,12Z)-octadecadienoyl-CoA + malonyl-CoA + H(+) = (11Z,14Z)-3-oxoicosa-11,14-dienoyl-CoA + CO2 + CoA [RHEA:36503]
  (9Z,12Z,15Z)-octadecatrienoyl-CoA + malonyl-CoA + H(+) = (11Z,14Z,17Z)-3-oxoeicosatrienoyl-CoA + CO2 + CoA [RHEA:36523]
  (9Z)-hexadecenoyl-CoA + malonyl-CoA + H(+) = 3-oxo-(11Z)-octadecenoyl-CoA + CO2 + CoA [RHEA:39675]
  tetradecanoyl-CoA + malonyl-CoA + H(+) = 3-oxohexadecanoyl-CoA + CO2 + CoA [RHEA:39167]
  dodecanoyl-CoA + malonyl-CoA + H(+) = 3-oxotetradecanoyl-CoA + CO2 + CoA [RHEA:60140]
Member: [acyl-carrier-protein] S-malonyltransferase (EC 2.3.1.39). Genes: ENSMNEG00000027873.1 (A0A2K6B5N8)
  holo-[ACP] + malonyl-CoA = malonyl-[ACP] + CoA [RHEA:41792]
Member: very-long-chain (3R)-3-hydroxyacyl-CoA dehydratase (EC 4.2.1.134). Genes: ENSMNEG00000028859.1 (A0A2K6BBG8), ENSMNEG00000030794.1 (A0A2K6BNT6), ENSMNEG00000037877.1 (A0A2K6CZB8), ENSMNEG00000041635.1 (A0A2K6DMH3)
  a very-long-chain (3R)-3-hydroxyacyl-CoA = a very-long-chain (2E)-enoyl-CoA + H2O [RHEA:45812]
  (3R)-hydroxyhexadecanoyl-CoA = (2E)-hexadecenoyl-CoA + H2O [RHEA:39159]

Pathway: fatty acid biosynthesis (lipid metabolism) in Macaca nemestrina.
